Organism: Lotus japonicus
Source: MapMan bin assignment (PLAZA 5.0)

Galactose oxidase (4):
Lj1g0014065, Lj1g0022368, Lj5g0013950, Lj5g0019539

O-acetyltransferase (3):
Lj1g0023908, Lj4g0019355, Lj6g0022734

Beta-galactosidase (25):
Lj4g0004604, Lj1g0010724, Lj6g0023589, Lj4g0014832, Lj1g0010318, Lj4g0003810, Lj3g0004111, Lj1g0014919, Lj4g0009445, Lj3g0019042, Lj2g0024757, Lj3g0006006, Lj4g0000590, Lj3g0002615, Lj2g0028051, Lj2g0002140, Lj3g0011131, Lj3g0021960, Lj2g0028055, Lj5g0022038, Lj6g0012467, Lj6g0000453, Lj3g0010439, Lj1g0019478, Lj3g0011147

Alpha-L-arabinofuranosidase activities (15):
Lj1g0003127, Lj1g0003561, Lj1g0007554, Lj1g0009793, Lj1g0011085, Lj1g0015444, Lj1g0024532, Lj2g0008061, Lj2g0009619, Lj4g0013580, Lj4g0016335, Lj5g0000268, Lj5g0006661, Lj6g0005949, Lj6g0006270

Glycosyltransferase (2):
Lj4g0005805, Lj3g0024276

MapMan bin: Cell wall organisation > pectin > rhamnogalacturonan I > modification and degradation
Identifier: 21.3.2.2
Parent bin: Cell wall organisation > pectin > rhamnogalacturonan I
Child terms with annotated genes: Cell wall organisation > pectin > rhamnogalacturonan I > modification and degradation > rhamnogalacturonan-I galactose oxidase (RUBY) (4); Cell wall organisation > pectin > rhamnogalacturonan I > modification and degradation > rhamnogalacturonan-I O-acetyltransferase (TBL) (3); Cell wall organisation > pectin > rhamnogalacturonan I > modification and degradation > beta-galactosidase (BGAL) (25); Cell wall organisation > pectin > rhamnogalacturonan I > modification and degradation > alpha-L-arabinofuranosidase activities (15); Cell wall organisation > pectin > rhamnogalacturonan I > modification and degradation > glycosyltransferase (MUCI70) (2)
